bupivacaine pharmacodynamics pathway
Mus musculus, Rat Genome Database Pathway Ontology annotations

The pathway of bupivacaine-target interaction and of the biochemical or physiological responses to drug. It acts mainly as a voltage-gated sodium channel blocker. Genetic variations can cause differences in the response of the organism to the drug.

Identifier: PW:0002194
Parent terms: is a bupivacaine drug pathway
Evidence codes: ISO sequence orthology

Genes annotated directly: ISO from SMPDB (30):
Adra1a Scn10a Atp1a2 Cacnb1 Cacna1a Cacna2d2 Kcnip2 Slc6a4 Atp1b3 Drd1 Slc6a2 Kcnd2 Chrnb2 Pcsk2 Scn1b Grin1 Fxyd2 Atp1b1 Grin3a Htr1a Atp1a3 Atp1b4 Pomc Chrna4 Slc6a3
Atp1a1 Atp1a4 Grin2a Oprm1 Atp1b2
